Organism: Davidia involucrata
Source: MapMan bin assignment (PLAZA 5.0)

Genes assigned to this bin (3):
- Dinv04140
- Dinv04141
- Dinv18487

MapMan bin: Redox homeostasis > ascorbate-based redox regulation > ascorbate metabolism > L-galactose biosynthesis pathway > L-galactono-1,4-lactone dehydrogenase (GLDH)
Identifier: 10.5.6.1.8
Parent bin: Redox homeostasis > ascorbate-based redox regulation > ascorbate metabolism > L-galactose biosynthesis pathway
